3-deoxy-D-manno-octulosonate biosynthesis in Aeromonas sobria

Class: Carbohydrate biosynthesis. Proteins placed by automatic annotation (unreviewed entries).

Sub-pathway: 3-deoxy-D-manno-octulosonate from D-ribulose 5-phosphate
Step 2 of 3: 3-deoxy-8-phosphooctulonate synthase (EC 2.5.1.55). Genes: kdsA (CJP16_15555, A0A1S2CNW4)
  D-arabinose 5-phosphate + phosphoenolpyruvate + H2O = 3-deoxy-alpha-D-manno-2-octulosonate-8-phosphate + phosphate [RHEA:14053]
